MapMan bin: RNA processing > pre-mRNA splicing > U1/U2/U4/U5-associated Sm accessory ribonucleoprotein complex > component Sm-D1
Species: Setaria viridis
Database: MapMan bin assignment (PLAZA 5.0)
Identifier: 16.2.2.2
Parent bin: RNA processing > pre-mRNA splicing > U1/U2/U4/U5-associated Sm accessory ribonucleoprotein complex

Genes assigned to this bin (2):
- LOC117841742 (small nuclear ribonucleoprotein SmD1a)
- LOC117863309 (small nuclear ribonucleoprotein SmD1a)
